AGORA2 Brachyspira aalborgi PC5587 p: Propanoate metabolism
Organism: Brachyspira aalborgi PC5587 p
3 reactions and 4 genes.

1. Acetoacetyl Coenzyme A:Acetate Coa-Transferase, EC 6.2.1.16
   Acetoacetate + ATP + CoA → Acetoacetyl-CoA + AMP + Diphosphate  (cytosol)
   Genes: (Brachyspira_aalborgi_PC5587_p__.RAST.CDS.2293 or Brachyspira_aalborgi_PC5587_p__.RAST.CDS.1460) and unknown gene

2. Phosphate acetyltransferase, EC 2.3.1.8
   phosphate + Propanoyl-CoA → CoA + Propanoyl phosphate  (cytosol)
   Genes: Brachyspira_aalborgi_PC5587_p__.RAST.CDS.2554

3. Propionate kinase, EC 2.7.2.1
   ADP + Propanoyl phosphate ⇌ ATP + Propionate  (cytosol)
   Genes: Brachyspira_aalborgi_PC5587_p__.RAST.CDS.1884